Ornithine biosynthesis

Organism: Eucalyptus grandis
Source: Plant Reactome R-EGR-1119539; GO: L-ornithine biosynthetic process (GO:0006592)

Inferred computationally, by protein orthology, from the curated rice pathway; names of forms and residue numbers follow that pathway's proteins.

Parent pathway: Amino acid biosynthesis

Steps in order:

1. L-Glu converts to NAcGlu
Reaction: L-Glu + Ac-CoA → NAcGlu + CoA-SH
Location: plastid stroma
Catalysed by: LOC104418436, L-glutamate N-acetyltransferase activity, acting on acetyl-CoA as donor (EC 2.3.1.1)
Where:
  L-Glu = L-glutamate(1-)
  Ac-CoA = acetyl-CoA(4-)
  NAcGlu = N-acetyl-L-glutamic acid
  CoA-SH = coenzyme A(4-)
Leads to: step 2

2. Conversion of NAcGlu to N-acetylglutamyl phosphate
Reaction: NAcGlu + ATP → N-acetylglutamyl-phosphate + ADP
Location: plastid stroma
Catalysed by: LOC104437278, acetylglutamate kinase activity (EC 2.7.2.8)
Where:
  N-acetylglutamyl-phosphate = N-acetyl-L-gamma-glutamyl phosphate
Leads to: step 3

3. Conversion of N-acetylglutamyl phosphate to N-acetyl-L-glutamate-5-semialdehyde
Reaction: N-acetylglutamyl-phosphate + NADPH → N-acetyl-L-glutamate 5-semialdehyde + NADP+ + Pi
Location: plastid stroma
Catalysed by: LOC104418768, N-acetyl-gamma-glutamyl-phosphate reductase (NADP+) activity (EC 1.2.1.38)
Where:
  N-acetyl-L-glutamate 5-semialdehyde = 2-acetamido-5-oxopentanoic acid
Leads to: step 4

4. Conversion of L-Glu to N-acetyl-L-ornithine
Reaction: L-Glu + N-acetyl-L-glutamate 5-semialdehyde → N-acetyl-L-ornithine + 2OG
Location: plastid stroma
Catalysed by: Homologues of acetylornithine transaminase, aspartate-semialdehyde dehydrogenase (NADP+) activity (EC 1.2.1.11)
Where:
  N-acetyl-L-ornithine = N(2)-acetyl-L-ornithine
  2OG = 2-oxoglutarate(2-)
  Homologues of acetylornithine transaminase = any of EUGRSUZ_F043031, EUGRSUZ_F04428
Leads to: step 5
Leads on, in another pathway, to: Synthesis of L-Ornithine catalyzed by acetyltransferase (in Arginine biosynthesis)

5. Synthesis of L-Ornithine catalyzed by deacetylase
Reaction: N-acetyl-L-ornithine + H2O → L-Orn + CH3COO-
Location: plastid stroma
Catalysed by: LOC104442015, acetylornithine deacetylase activity (EC 3.5.1.16)
Where:
  L-Orn = L-ornithinium(1+)
  CH3COO- = acetic acid
Leads on, in another pathway, to: ornithine carbamoyltransferase (in Proline biosynthesis V (from arginine)); Conversion of L-Ornithine to L-citrulline (in Arginine biosynthesis); ornithine carbamoyltransferase (L-ornithine to L-citrulline) (in Citrulline biosynthesis)

Members (6): EUGRSUZ_F043031, EUGRSUZ_F04428, LOC104418436, LOC104418768, LOC104437278, LOC104442015